RNA processing > pre-RNA splicing > U2-type-intron-specific major spliceosome > U1/U2/U4/U5-associated Sm accessory ribonucleoprotein complex > component Sm-G
Glycine max, MapMan bin assignment (MapMan store resource 533)

Identifier: 16.1.1.6.7
Parent bin: RNA processing > pre-RNA splicing > U2-type-intron-specific major spliceosome > U1/U2/U4/U5-associated Sm accessory ribonucleoprotein complex

Genes assigned to this bin (3):
- LOC100799718 (probable small nuclear ribonucleoprotein G)
- LOC100500333 (probable small nuclear ribonucleoprotein G)
- LOC100305530 (probable small nuclear ribonucleoprotein G)
